Organism: Streptomyces glaucescens. Proteins placed by automatic annotation (unreviewed entries).

Sub-pathway: sirohydrochlorin from precorrin-2
Step 1 of 1: precorrin-2 dehydrogenase (EC 1.3.1.76). Genes: SGLAU_06355 (A0A089X0L8)
  precorrin-2 + NAD(+) = sirohydrochlorin + NADH + 2 H(+) [RHEA:15613]

Pathway: siroheme biosynthesis (porphyrin-containing compound metabolism) in Streptomyces glaucescens.
